L-phenylalanine biosynthesis in Kitasatospora setae KM-6054

Class: Amino-acid biosynthesis. Proteins placed by automatic annotation (unreviewed entries).

Sub-pathway: phenylpyruvate from prephenate
Step 1 of 1: prephenate dehydratase (EC 4.2.1.51). Genes: pheA (KSE_40980, E4NEV1)
  prephenate + H(+) = 3-phenylpyruvate + CO2 + H2O [RHEA:21648]
